Gluconeogenesis in Scheffersomyces stipitis CBS 6054

Class: Carbohydrate biosynthesis. Proteins placed by automatic annotation (unreviewed entries).

Member: triose-phosphate isomerase (EC 5.3.1.1). Genes: TPI1 (PICST_91105, A3LZL0)
  D-glyceraldehyde 3-phosphate = dihydroxyacetone phosphate [RHEA:18585]
Member: phosphoenolpyruvate carboxykinase (ATP) (EC 4.1.1.49). Genes: PCK1 (PICST_71471, A3LS00)
  oxaloacetate + ATP = phosphoenolpyruvate + ADP + CO2 [RHEA:18617]
Member: pyruvate carboxylase (EC 6.4.1.1). Genes: PYC1 (PICST_90975, A3LYM8)
  hydrogencarbonate + pyruvate + ATP = oxaloacetate + ADP + phosphate + H(+) [RHEA:20844]
